# Metabolsim and Physiological Effects of 4-Ethylphenylsulfate (SMP0125541)

Organism: Homo sapiens
Category: Metabolite Pathway / Metabolic

## Summary
4-Ethylphenylsulfate is a uremic toxin which belongs to the class of compounds known as phenylsulfates. 4-Ethylphenylsulfate is synthesized in the intestine from tyrosine or phenylalanine. Tyrosine is consumed through foods such as cheese, soy products, chicken, turkey, fish, peanuts, almonds, avocados, bananas, milk, yogurt, cottage cheese, lima beans, pumpkin seeds, and sesame seeds while phenylalanine is consumed through foods such as milk, eggs, cheese, nuts, soybeans, chicken, beef, pork, beans and fish. They are taken up by gut micorbes in the Intestine, most commonly Clostridioides bacteria. In the bacteria Tyrosine is matabolized into 4-Hydroxyphenylpyruvic acid , which is dehydroxylated into p-Hydroxyphenylacetic acid. p-Hydroxyphenylacetic acid metabolized into Desaminotyrosine or 4-hydroxypropionic acid. This is metabolized into 3-ethylphenol which is transported back into the intestine. The same metabolism occurs to phenylalanine except the 4-hydroxy group is not present. This is metabolized into phenylpyruvic acid Phenylacetic acid which is then metabolized into 3-(3-Hydroxyphenyl)propanoic acid. This is also metabolized into 4-Ethylphenol which is also transported back into the intestine. In the intestine, the 4-Ethylphenol produced from both tyrosine and phenylalanine is metabolized via a sulfotransferase into the uremic toxin 4-Ethylphenylsulfate. 4-ethylphenol sulfate is a uremic toxin which has been found to be correlated with autistic symptoms in rats. It has also been found to be related to cardiovascular mortality and to cause cell apoptosis.

## Reactions among these elements
1. L-Phenylalanine + L-erythro-tetrahydrobiopterin + Oxygen => L-Tyrosine + 4a-Hydroxytetrahydrobiopterin; catalysed by Phenylalanine-4-hydroxylase (PAH)

## Proteins
Phenylalanine-4-hydroxylase (PAH, P00439); Aromatic-amino-acid aminotransferase

## Genes in the diagram
NPD5_426

## Compounds and other labels in the diagram
3-(3-Hydroxyphenyl)propanoic acid; 4-Ethylphenol; 4-Hydroxyphenylpyruvic acid; 4a-Hydroxytetrahydrobiopterin; Amino acid; Ammonia; Apoptosis; Desaminotyrosine; Hydrogen Ion; L-erythro-tetrahydrobiopterin; L-Phenylalanine; L-Tyrosine; NADP; NADPH; Oxoglutaric acid; Oxygen; p-Hydroxyphenylacetic acid; Phenylacetic acid; Phenylpyruvic acid; Propionic acid; Protein; Pyridoxal 5'-phosphate; Sulfate; Water

## References
PMID 20870466, PMID 27102537, PMID 3521591, PMID 3907634, PMID 3308851, PMID 2986678, PMID 15489334, PMID 2461704